Putrescine biosynthesis via agmatine pathway in Chimaeribacter arupi

Class: Amine and polyamine biosynthesis. Proteins placed by automatic annotation (unreviewed entries).

Sub-pathway: putrescine from agmatine
Step 1 of 1: agmatinase (EC 3.5.3.11). Genes: speB (CYR34_17030, A0A2N5EJP6)
  agmatine + H2O = urea + putrescine [RHEA:13929]
